Pathway: Pyruvate metabolism - Ectopseudomonas hydrolytica
KEGG pathway phf00620
Organism: Ectopseudomonas hydrolytica (Prokaryotes > Bacteria > other Gammaproteobacteria > Ectopseudomonas)
The steps and any description are KEGG's general ones. This genome's genes are matched to them by orthology.
Only part of this genome's gene assignments is listed here.
Class: Metabolism > Carbohydrate metabolism

## Pyruvate oxidation, pyruvate => acetyl-CoA (module M00307, complete in this genome)
Step 1: Pyruvate + Thiamin diphosphate => 2-(alpha-Hydroxyethyl)thiamine diphosphate. Pyruvate + Thiamin diphosphate <=> 2-(alpha-Hydroxyethyl)thiamine diphosphate + CO2 (R00014, EC 1.2.4.1). Catalysed by pyruvate dehydrogenase E1 component: aceE (NLY38_02860).
Step 2: 2-(alpha-Hydroxyethyl)thiamine diphosphate + Enzyme N6-(lipoyl)lysine <=> [Dihydrolipoyllysine-residue acetyltransferase] S-acetyldihydrolipoyllysine + Thiamin diphosphate (R03270, EC 1.2.4.1). Catalysed by pyruvate dehydrogenase E1 component: aceE.
Step 3: [Dihydrolipoyllysine-residue acetyltransferase] S-acetyldihydrolipoyllysine <=> Acetyl-CoA + Enzyme N6-(dihydrolipoyl)lysine. Acetyl-CoA + Enzyme N6-(dihydrolipoyl)lysine <=> CoA + [Dihydrolipoyllysine-residue acetyltransferase] S-acetyldihydrolipoyllysine (R02569, EC 2.3.1.12). Catalysed by pyruvate dehydrogenase E2 component (dihydrolipoyllysine-residue acetyltransferase): aceF (NLY38_02855).
- Alternative to steps 1-3: Pyruvate => Acetyl-CoA. Pyruvate + CoA + NAD+ <=> Acetyl-CoA + CO2 + NADH + H+ (R00209, EC 1.2.1.104). Catalysed by pyruvate dehydrogenase E1 component: aceE; dihydrolipoyl dehydrogenase: lpdA (NLY38_05685), lpdA (NLY38_10490), lpdA (NLY38_15340); pyruvate dehydrogenase E2 component (dihydrolipoyllysine-residue acetyltransferase): aceF.
Step 4: Enzyme N6-(dihydrolipoyl)lysine <=> Enzyme N6-(lipoyl)lysine. Enzyme N6-(dihydrolipoyl)lysine + NAD+ <=> Enzyme N6-(lipoyl)lysine + NADH + H+ (R07618, EC 1.8.1.4). Catalysed by dihydrolipoyl dehydrogenase: lpdA.

## Phosphate acetyltransferase-acetate kinase pathway, acetyl-CoA => acetate (module M00579, complete in this genome)
Step 1: Acetyl-CoA <=> Acetyl phosphate. Acetyl-CoA + Orthophosphate <=> CoA + Acetyl phosphate (R00230, EC 2.3.1.8). Catalysed by phosphate acetyltransferase: pta (NLY38_20685).
Step 2: Acetyl phosphate <=> Acetate. ATP + Acetate <=> ADP + Acetyl phosphate (R00315, EC 2.7.2.1). Catalysed by acetate kinase: NLY38_20680.

## Further reactions
- Phosphoenolpyruvate => Oxaloacetate. Orthophosphate + Oxaloacetate <=> H2O + Phosphoenolpyruvate + CO2 (R00345, EC 4.1.1.31). Catalysed by phosphoenolpyruvate carboxylase: ppc (NLY38_19560).
- Pyruvate <=> Phosphoenolpyruvate. ATP + Pyruvate + H2O <=> AMP + Phosphoenolpyruvate + Orthophosphate (R00199, EC 2.7.9.2). Catalysed by pyruvate, water dikinase: ppsA (NLY38_13510).
- Phosphoenolpyruvate => Pyruvate. ATP + Pyruvate <=> ADP + Phosphoenolpyruvate (R00200, EC 2.7.1.40). Catalysed by pyruvate kinase: pyk (NLY38_09105), pyk (NLY38_19065).
- Acetate <=> Acetyl adenylate. ATP + Acetate <=> Diphosphate + Acetyl adenylate (R00316, EC 6.2.1.1). Catalysed by acetyl-CoA synthetase: acs (NLY38_07075), NLY38_13850, acs (NLY38_20435).
- Acetyl adenylate <=> Acetyl-CoA. Acetyl adenylate + CoA <=> AMP + Acetyl-CoA (R00236, EC 6.2.1.1). Catalysed by acetyl-CoA synthetase: acs, NLY38_13850.
- Acetyl-CoA => Acetoacetyl-CoA. 2 Acetyl-CoA <=> CoA + Acetoacetyl-CoA (R00238, EC 2.3.1.9). Catalysed by acetyl-CoA C-acetyltransferase: NLY38_13770.
- Pyruvate => Oxaloacetate. ATP + Pyruvate + HCO3- <=> ADP + Orthophosphate + Oxaloacetate (R00344, EC 6.4.1.1). Catalysed by pyruvate carboxylase subunit A: NLY38_24735; pyruvate carboxylase subunit B: oadA (NLY38_24730).
- Oxaloacetate => Pyruvate. Oxaloacetate <=> Pyruvate + CO2 (R00217, EC 4.1.1.112). Catalysed by oxaloacetate decarboxylase: NLY38_03465.
- Acetyl-CoA => Malonyl-CoA. ATP + Acetyl-CoA + HCO3- <=> ADP + Orthophosphate + Malonyl-CoA (R00742, EC 6.4.1.2). Catalysed by acetyl-CoA carboxylase, biotin carboxylase subunit: accC (NLY38_03590); acetyl-CoA carboxylase carboxyl transferase subunit beta: accD (NLY38_09425); acetyl-CoA carboxylase biotin carboxyl carrier protein: accB (NLY38_03595).
- Acetyl-CoA <=> Acetate. Acetyl-CoA + Propanoate <=> Acetate + Propanoyl-CoA (R00928, EC 2.8.3.1). Catalysed by propionate CoA-transferase: NLY38_22515.
- Pyruvate <=> (R)-Lactate. (R)-Lactate + Quinone <=> Pyruvate + Hydroquinone (R11591, EC 1.1.5.12). Catalysed by D-lactate dehydrogenase (quinone): dld (NLY38_20650).
- (R)-Lactate <=> Pyruvate. (R)-Lactate + NAD+ <=> Pyruvate + NADH + H+ (R00704, EC 1.1.1.28). Catalysed by D-lactate dehydrogenase (quinone): dld.
- Oxaloacetate <=> Phosphoenolpyruvate. ATP + Oxaloacetate <=> ADP + Phosphoenolpyruvate + CO2 (R00341, EC 4.1.1.49). Catalysed by phosphoenolpyruvate carboxykinase (ATP): NLY38_01895.
- Phosphoenolpyruvate => Pyruvate. Nucleoside triphosphate + Pyruvate <=> NDP + Phosphoenolpyruvate (R02320, EC 2.7.1.40). Catalysed by pyruvate kinase: pyk.
- Oxaloacetate => Pyruvate. Oxaloacetate + 2 Sodium cation <=> Pyruvate + CO2 + 2 Sodium cation (R12212, EC 7.2.4.2). Catalysed by oxaloacetate decarboxylase (Na+ extruding) subunit alpha: oadA (NLY38_08460); oxaloacetate decarboxylase (Na+ extruding) subunit gamma: NLY38_08455; carboxybiotin decarboxylase: NLY38_08465.
- (S)-Lactate => Pyruvate. (S)-Lactate + 2 Ferricytochrome c <=> Pyruvate + 2 Ferrocytochrome c + 2 H+ (R00196, EC 1.1.2.3). Catalysed by L-lactate dehydrogenase (cytochrome): lldD (NLY38_20645).
- Ethanol <=> Acetaldehyde. Ethanol + NAD+ <=> Acetaldehyde + NADH + H+ (R00754, EC 1.1.1.1). Catalysed by alcohol dehydrogenase: NLY38_01155; S-(hydroxymethyl)glutathione dehydrogenase / alcohol dehydrogenase: NLY38_07550; alcohol dehydrogenase, propanol-preferring: adhP (NLY38_00580).
- (R)-S-Lactoylglutathione <=> Methylglyoxal. (R)-S-Lactoylglutathione <=> Glutathione + Methylglyoxal (R02530, EC 4.4.1.5). Catalysed by lactoylglutathione lyase: gloA (NLY38_18165), gloA (NLY38_23245).
- Ethanol <=> Acetaldehyde. Ethanol + 2 Ferricytochrome c <=> 2 Ferrocytochrome c + Acetaldehyde + 2 H+ (R05198, EC 1.1.2.8). Catalysed by alcohol dehydrogenase (cytochrome c): NLY38_14680, exaA (NLY38_14710).

## Modules complete in this genome
- Phosphate acetyltransferase-acetate kinase pathway, acetyl-CoA => acetate (M00579)
- Pyruvate oxidation, pyruvate => acetyl-CoA (M00307)
